Organism: Juglans regia
Source: PlantRegMap
Method: promoter scan with the factor's binding motif, no further support

Genes with the motif in their promoter (270):
WALNUT_00006215, WALNUT_00017176, WALNUT_00015334, WALNUT_00012300, WALNUT_00009298, WALNUT_00021671, WALNUT_00021604, WALNUT_00005220, WALNUT_00029358, WALNUT_00008500, WALNUT_00000099, WALNUT_00015427, WALNUT_00023853, WALNUT_00026887, WALNUT_00012744, WALNUT_00019995, WALNUT_00026372, WALNUT_00019664, WALNUT_00028938, WALNUT_00016039, WALNUT_00022093, WALNUT_00026722, WALNUT_00017525, WALNUT_00018486, WALNUT_00010587,
WALNUT_00016683, WALNUT_00009397, WALNUT_00024714, WALNUT_00011069, WALNUT_00015046, WALNUT_00030313, WALNUT_00008381, WALNUT_00026393, WALNUT_00030056, WALNUT_00010757, WALNUT_00026950, WALNUT_00013547, WALNUT_00017370, WALNUT_00012478, WALNUT_00006486, WALNUT_00005933, WALNUT_00027829, WALNUT_00027336, WALNUT_00009756, WALNUT_00009692, WALNUT_00026070, WALNUT_00006265, WALNUT_00005179, WALNUT_00000643, WALNUT_00024404,
WALNUT_00024521, WALNUT_00021059, WALNUT_00028488, WALNUT_00030885, WALNUT_00029742, WALNUT_00010866, WALNUT_00022415, WALNUT_00017557, WALNUT_00031272, WALNUT_00003049, WALNUT_00008471, WALNUT_00002057, WALNUT_00018897, WALNUT_00024062, WALNUT_00001258, WALNUT_00022226, WALNUT_00000443, WALNUT_00020957, WALNUT_00004494, WALNUT_00005713, WALNUT_00017108, WALNUT_00030812, WALNUT_00017122, WALNUT_00002954, WALNUT_00024214,
WALNUT_00031784, WALNUT_00001077, WALNUT_00006909, WALNUT_00016664, WALNUT_00010917, WALNUT_00031454, WALNUT_00014923, WALNUT_00013515, WALNUT_00019451, WALNUT_00008091, WALNUT_00008908, WALNUT_00019942, WALNUT_00026949, WALNUT_00004368, WALNUT_00012408, WALNUT_00004936, WALNUT_00003438, WALNUT_00017890, WALNUT_00013809, WALNUT_00028018, WALNUT_00021218, WALNUT_00005670, WALNUT_00028473, WALNUT_00005818, WALNUT_00004138,
WALNUT_00010131, WALNUT_00002144, WALNUT_00005732, WALNUT_00032015, WALNUT_00028617, WALNUT_00026016, WALNUT_00019703, WALNUT_00002152, WALNUT_00022246, WALNUT_00002980, WALNUT_00005398, WALNUT_00022998, WALNUT_00029814, WALNUT_00014922, WALNUT_00027144, WALNUT_00010481, WALNUT_00016474, WALNUT_00013634, WALNUT_00004282, WALNUT_00013678, WALNUT_00009013, WALNUT_00021713, WALNUT_00006482, WALNUT_00027734, WALNUT_00027480,
WALNUT_00023089, WALNUT_00011793, WALNUT_00016280, WALNUT_00028140, WALNUT_00013810, WALNUT_00026511, WALNUT_00022251, WALNUT_00013360, WALNUT_00013016, WALNUT_00023141, WALNUT_00030644, WALNUT_00011669, WALNUT_00028909, WALNUT_00025489, WALNUT_00002494, WALNUT_00030634, WALNUT_00028244, WALNUT_00032238, WALNUT_00017546, WALNUT_00024856, WALNUT_00027735, WALNUT_00002732, WALNUT_00019549, WALNUT_00021290, WALNUT_00003229,
WALNUT_00020909, WALNUT_00016062, WALNUT_00008073, WALNUT_00026936, WALNUT_00017827, WALNUT_00027960, WALNUT_00006325, WALNUT_00017035, WALNUT_00032286, WALNUT_00014091, WALNUT_00003217, WALNUT_00028504, WALNUT_00029760, WALNUT_00021539, WALNUT_00012235, WALNUT_00009638, WALNUT_00007975, WALNUT_00002779, WALNUT_00022300, WALNUT_00015861, WALNUT_00000069, WALNUT_00024249, WALNUT_00014385, WALNUT_00011979, WALNUT_00018960,
WALNUT_00013561, WALNUT_00000700, WALNUT_00000375, WALNUT_00025925, WALNUT_00029945, WALNUT_00004813, WALNUT_00023116, WALNUT_00031278, WALNUT_00008722, WALNUT_00025196, WALNUT_00026806, WALNUT_00007639, WALNUT_00005265, WALNUT_00021136, WALNUT_00021092, WALNUT_00002121, WALNUT_00008298, WALNUT_00014814, WALNUT_00011699, WALNUT_00014508, WALNUT_00012407, WALNUT_00008641, WALNUT_00005602, WALNUT_00011399, WALNUT_00023342,
WALNUT_00009133, WALNUT_00019487, WALNUT_00014451, WALNUT_00016954, WALNUT_00026330, WALNUT_00012410, WALNUT_00010392, WALNUT_00006685, WALNUT_00026247, WALNUT_00009868, WALNUT_00000614, WALNUT_00029293, WALNUT_00006009, WALNUT_00001442, WALNUT_00012502, WALNUT_00026213, WALNUT_00011991, WALNUT_00013811, WALNUT_00005175, WALNUT_00014540, WALNUT_00004973, WALNUT_00024744, WALNUT_00028378, WALNUT_00028390, WALNUT_00004202,
WALNUT_00027473, WALNUT_00010091, WALNUT_00003163, WALNUT_00014831, WALNUT_00030523, WALNUT_00027743, WALNUT_00023543, WALNUT_00011781, WALNUT_00020481, WALNUT_00027099, WALNUT_00015030, WALNUT_00021497, WALNUT_00027813, WALNUT_00030695, WALNUT_00000480, WALNUT_00023966, WALNUT_00027262, WALNUT_00015665, WALNUT_00006216, WALNUT_00013382, WALNUT_00000691, WALNUT_00002425, WALNUT_00000413, WALNUT_00020316, WALNUT_00027029,
WALNUT_00013458, WALNUT_00010713, WALNUT_00002521, WALNUT_00003733, WALNUT_00021692, WALNUT_00011060, WALNUT_00010770, WALNUT_00019599, WALNUT_00024479, WALNUT_00017371, WALNUT_00016708, WALNUT_00005134, WALNUT_00023171, WALNUT_00002457, WALNUT_00028391, WALNUT_00030823, WALNUT_00020076, WALNUT_00025473, WALNUT_00005384, WALNUT_00002972

Regulon: WALNUT_00016513 targets
